EMBL GEMs Caloranaerobacter ferrireducens DY22619: Exchange and demand reactions
Organism: Caloranaerobacter ferrireducens DY22619
120 reactions.

Boundary reactions, extracellular space, both ways: D-Glucose; H2O; H+; 2-Phosphoglycolate; L-Leucine; 3-Methylbutanoic acid; 3-Oxoadipate; L-alanine-D-glutamate-meso-2,6-diaminoheptanedioate; 4-Hydroxybenzoate; Chloride; 5-Methylthio-D-ribose; Dextrin; 4-Aminobutanoate; Acetoacetate; Acetaldehyde; N-Acetyl-D-glucosamine; Acetate; Choline; N-Acetylneuraminate; Phosphate; Riboflavin; Ammonium; Adenine; L-Malate; L-Cysteine; D-Alanine; L-Threonine; L-Arginine; Cys-Gly; Maltose; Maltotriose; Starch n=1200 repeat units (300 repeat units amylose, 900 repeat units amylopectin, corresponds to potatoe starch); Amylose (n=300 repeat units, alpha-1,4-glc); N-Acetyl-D-glucosamine(anhydrous)N-Acetylmuramic acid; Fe3+; L-Lysine; L-Aspartate; Potassium; Methanol; Butyrate (n-C4:0); Calcium; 1,5-Diaminopentane; Magnesium; Mn2+; Co2+; Zinc; Formate; CO2; Cu2+; O2; L-Glutamate; Cytidine; Deoxycytidine; Dihydroxyacetone; D-Galacturonate; Ethanol; H2; Fe2+; Sn-Glycero-3-phosphoethanolamine; Glycerophosphoglycerol; Galactitol; D-Glucuronate; Glycine betaine; Glycolate; Glycogen (n=1500 repeat units) (glc alpha 1,4/6 glc); Glycerol; Guanine; Hydrogen sulfide; 3-(3-hydroxy-phenyl)propionate; Hypoxanthine; Indole 3 acetaldehyde; L-Isoleucine; L-Lactate; Laminaribiose; Laminarin (n=30 repeat units, beta -1,3 glc); Maltoheptaose; Two linked disacharide pentapeptide murein units (uncrosslinked, middle of chain); Two disacharide linked murein units, pentapeptide crosslinked tetrapeptide (A2pm->D-ala) (middle of chain); Three disacharide linked murein units (pentapeptide crosslinked tetrapeptide (A2pm->D-ala) tetrapeptide corsslinked tetrapeptide (A2pm->D-ala)) (middle of chain); Two disacharide linked murein units, tetrapeptide corsslinked tetrapeptide (A2pm->D-ala) (middle of chain); Three disacharide linked murein units (tetrapeptide crosslinked tetrapeptide (A2pm->D-ala) & tetrapeptide corsslinked tetrapeptide (A2pm->D-ala)) (middle of chain); Two linked disacharide pentapeptide and tetrapeptide murein units (uncrosslinked, middle of chain); Two linked disacharide tetrapeptide murein units (uncrosslinked, middle of chain); Two linked disacharide tetrapeptide and tripeptide murein units (uncrosslinked, middle of chain); Two linked disacharide pentapeptide and tripeptide murein units (uncrosslinked, middle of chain); Melibiose; L-Methionine; Molybdate; Undecaprenyl-diphospho-N-acetylmuramoyl-(N-acetylglucosamine)-L-ala-D-glu-meso-2,6-diaminopimeloyl-D-ala-D-ala; Undecaprenyl diphosphate; Nitrous oxide; Nitrogen; Nitrite; Nitrate; Uridine; Undecaprenyl diphosphate galactose-rhamnose-mannose-abequose-acetyl; Phthiocerol dimycocerosate A (Mtb); Propionate (n-C3:0); Pullulan (n=1200 repeat units, alpha-1,4 and alph-1,6 bounds); Pyruvate; Sulfate; L-Valine; Raffinose; Spermidine; Urea; D-Ribose; Salmochelin-S4-Fe-III; Salmochelin-S4; Sulfite; Sulfur; Thymidine; Toluene; Trehalose; Thiosulfate; Undecaprenyl phosphate; Uracil; Xanthine.
Boundary reactions, cytosol, leaves the system: 4-Hydroxy-benzyl alcohol; Bis-molybdopterin guanine dinucleotide; 4-hydroxy-5-methyl-3(2H)-furanone.